Organism: Vibrio hepatarius. Proteins placed by automatic annotation (unreviewed entries).

Sub-pathway: pyridoxine 5'-phosphate from D-erythrose 4-phosphate
Step 1 of 5: erythrose-4-phosphate dehydrogenase (EC 1.2.1.72). Genes: gapA (AKJ31_09090, A0A0M0I169)
  D-erythrose 4-phosphate + NAD(+) + H2O = 4-phospho-D-erythronate + NADH + 2 H(+) [RHEA:12056]
Step 2 of 5: 4-phosphoerythronate dehydrogenase (EC 1.1.1.290). Genes: pdxB (AKJ31_12660, A0A0M0HY59)
  4-phospho-D-erythronate + NAD(+) = (R)-3-hydroxy-2-oxo-4-phosphooxybutanoate + NADH + H(+) [RHEA:18829]
Step 3 of 5: phosphoserine transaminase (EC 2.6.1.52). Genes: serC (AKJ31_07025, A0A0M0I1N6)
  4-(phosphooxy)-L-threonine + 2-oxoglutarate = (R)-3-hydroxy-2-oxo-4-phosphooxybutanoate + L-glutamate [RHEA:16573]
  O-phospho-L-serine + 2-oxoglutarate = 3-phosphooxypyruvate + L-glutamate [RHEA:14329]
Step 4 of 5: 4-hydroxythreonine-4-phosphate dehydrogenase (EC 1.1.1.262). Genes: pdxA (AKJ31_08920, A0A0M0I135)
  4-(phosphooxy)-L-threonine + NAD(+) = 3-amino-2-oxopropyl phosphate + CO2 + NADH [RHEA:32275]
Step 5 of 5: pyridoxine 5'-phosphate synthase (EC 2.6.99.2). Genes: pdxJ (AKJ31_10535, A0A0M0I0K6)
  3-amino-2-oxopropyl phosphate + 1-deoxy-D-xylulose 5-phosphate = pyridoxine 5'-phosphate + phosphate + 2 H2O + H(+) [RHEA:15265]

Pathway: pyridoxine 5'-phosphate biosynthesis (cofactor biosynthesis) in Vibrio hepatarius.
